Pathway: Vibrio cholerae infection - Vibrio neocaledonicus
KEGG pathway vnl05110
Organism: Vibrio neocaledonicus (Prokaryotes > Bacteria > other Gammaproteobacteria > Vibrio)
Projected from a reference pathway through KEGG orthologs, so not all of it need apply to this organism.
Only part of this genome's gene assignments is listed here.
Class: Human Diseases > Infectious disease: bacterial

Cholera toxin (CTX) is one of the main virulence factors of Vibrio cholerae. Once secreted, CTX B-chain (CTXB) binds to ganglioside GM1 on the surface of the host's cells. After binding takes place, the entire CTX complex is carried from plasma membrane (PM) to endoplasmic reticulum (ER). In the ER, the A-chain (CTXA) is recognized by protein disulfide isomerase (PDI), unfolded, and delivered to the membrane where the membrane-associated ER-oxidase, Ero1, oxidizes PDI to release the CTXA into the protein-conducting channel, Sec61. CTXA is then retro-translocated to the cytosol and induces water and electrolyte secretion by increasing cAMP levels via adenylate cyclase (AC) to exert toxicity. Other than CTX, Vibrio cholerae generates several toxins that are perilous to eukaryotic cells. Zonula occludens toxin (ZOT) causes tight junction disruption through protein kinase C-dependent actin polymerization. RTX toxin (RtxA) causes actin depolymerization by covalently cross-linking actin monomers into dimers, trimers, and higher multimers. Vibrio cholerae cytolysin (VCC) is an important pore-forming toxin. The assembly of VCC anion channels in cells cause vacuolization and lysis.

[Genes]
gbpA (D3H41_23300): N-acetylglucosamine-binding protein A [K21712]
